L-proline degradation into L-glutamate in Eudyptula minor

Class: Amino-acid degradation. Proteins placed by automatic annotation (unreviewed entries).

Sub-pathway: L-glutamate from L-proline
Step 2 of 2: L-glutamate gamma-semialdehyde dehydrogenase (EC 1.2.1.88). Genes: Aldh4a1 (FQV19_0009104, A0A8J4K1G6)
  L-glutamate 5-semialdehyde + NAD(+) + H2O = L-glutamate + NADH + 2 H(+) [RHEA:30235]
